MapMan bin: Protein homeostasis > ubiquitin-proteasome system > ubiquitin-fold protein conjugation > ubiquitin conjugation (ubiquitylation) > polyubiquitination > ligating E3 protein (RGLG)
Species: Setaria viridis
Database: MapMan bin assignment (PLAZA 5.0)
Identifier: 19.2.2.1.5.2
Parent bin: Protein homeostasis > ubiquitin-proteasome system > ubiquitin-fold protein conjugation > ubiquitin conjugation (ubiquitylation) > polyubiquitination

Genes assigned to this bin (7):
- LOC117844548 (E3 ubiquitin-protein ligase RGLG1)
- LOC117850330 (E3 ubiquitin-protein ligase RGLG3)
- LOC117852176 (E3 ubiquitin-protein ligase RGLG2)
- LOC117855173 (E3 ubiquitin-protein ligase RGLG3)
- LOC117855788 (E3 ubiquitin-protein ligase RGLG5)
- LOC117860458 (E3 ubiquitin-protein ligase RGLG2)
- LOC117861476 (E3 ubiquitin-protein ligase RGLG4)
